Organism: Microbacterium esteraromaticum. Proteins placed by automatic annotation (unreviewed entries).

Sub-pathway: N-formimidoyl-L-glutamate from L-histidine
Step 1 of 3: histidine ammonia-lyase (EC 4.3.1.3). Genes: FM104_09135 (A0A1R4JUQ9)
  L-histidine = trans-urocanate + NH4(+) [RHEA:21232]
Step 2 of 3: urocanate hydratase (EC 4.2.1.49). Genes: hutU (FM104_09130, A0A1R4JUP8)
  4-imidazolone-5-propanoate = trans-urocanate + H2O [RHEA:13101]
Step 3 of 3: imidazolonepropionase (EC 3.5.2.7). Genes: hutI (FM104_09125, A0A1R4JVI5)
  4-imidazolone-5-propanoate + H2O = N-formimidoyl-L-glutamate [RHEA:23660]

Pathway: L-histidine degradation into L-glutamate (amino-acid degradation) in Microbacterium esteraromaticum.
